EMBL GEMs unicellular cyanobacterium SU2, a genome-scale metabolic model of unicellular cyanobacterium SU2: subsystems with one or two reactions
The model file names no subsystems; reactions are grouped by the subsystem or pathway that their identifiers have in BiGG, VMH, KEGG or MetaCyc, so a group may be only a fragment of its pathway.

Thiamine metabolism
1. 4 amino 5 hydroxymethyl 2 methylpyrimidine synthetase (AHMMPS)
   5-amino-1-(5-phospho-D-ribosyl)imidazole + 2 H+ → 4-Amino-5-hydroxymethyl-2-methylpyrimidine + Glycolaldehyde + Phosphate  (cytosol)
   Genes: WP_085432848.1

IMP Biosynthesis
1. Phosphoribosylaminoimidazole carboxylase (AIRCr), EC 4.1.1.21
   5-amino-1-(5-phospho-D-ribosyl)imidazole + CO2 ⇌ 5-amino-1-(5-phospho-D-ribosyl)imidazole-4-carboxylate + H+  (cytosol)
   Genes: WP_085436475.1 and WP_085436558.1

Glycerolipid metabolism
1. Alcohol dehydrogenase  glycerol  NADP (ALCD19y), EC 1.1.1.72
   D-Glyceraldehyde + H+ + NADPH → Glycerol + NADP+  (cytosol)
   Genes: WP_085433361.1

Redox Metabolism
1. Aldehyde dehydrogenase  formaldehyde  NAD (ALDD1), EC 1.2.1.46
   Formaldehyde + H2O + NAD+ → Formate + 2 H+ + NADH  (cytosol)
   Genes: WP_085432965.1

Ubiquinone Biosynthesis
1. S-adenosylmethione:2-demthylmenaquinone methyltransferase (menaquinone 8) (AMMQT8)
   2-Demethylmenaquinone 8 + S-Adenosyl-L-methionine + H+ → S-Adenosyl-L-homocysteine + Menaquinol 8  (cytosol)
   Genes: WP_085434491.1

Urea cycle/amino group metabolism
1. Arginase (ARGN), EC 3.5.3.1
   L-Arginine + H2O → Ornithine + Urea  (cytosol)
   Genes: WP_085435455.1

Alternate Carbon and Nitrogen source, Amines and Polyamines Metabolism
1. CHOLINE-SULFATASE-RXN (CHOLSH), EC 3.1.6.6
   H2O + Choline sulfate → Choline + H+ + Sulfate  (cytosol)
   Genes: WP_085436955.1

cyanophycin metabolism
1. Cyanophycinase (CYPHYC)
   2 H2O + Cyanophycin (multi-Larginyl-poli [L--aspartic acid]) polimer (n+2) → L-Arginine + L-Aspartate + Cyanophycin (multi-Larginyl-poli [L--aspartic acid]) polimer (n)  (cytosol)
   Genes: WP_085434532.1
2. Cyanophycin sinthetase (CYPHYS)
   L-Arginine + L-Aspartate + 2 ATP + Cyanophycin (multi-Larginyl-poli [L--aspartic acid]) polimer (n) → 2 ADP + 2 H+ + 2 Phosphate + Cyanophycin (multi-Larginyl-poli [L--aspartic acid]) polimer (n+2)  (cytosol)
   Genes: WP_085434533.1

Purine metabolism
1. Deoxyadenosine kinase (DADNK), EC 2.7.1.76
   ATP + Deoxyadenosine → ADP + DAMP + H+  (cytosol)
2. Nucleoside diphosphate kinase  ATPIDP (NDPK9), EC 2.7.4.6
   ATP + IDP → ADP + ITP  (cytosol)
   Genes: WP_085432780.1

Folate biosynthesis
1. Dihydroneopterin aldolase (DHNPA_1)
   Dihydroneopterin → Glycolaldehyde + 2 Amino 4 hydroxy 6 hydroxymethyl 7 8 dihydropteridine  (cytosol)
   Genes: WP_085433995.1
2. PABB, EC 2.6.1.85
   Chorismate + Ammonium → 4-amino-4-deoxychorismate + H2O  (cytosol)

UTP/CTP de novo Synthesis
1. DHORD3, EC 1.3.3.1
   (S)-Dihydroorotate + Menaquinone 6 ⇌ Orotate + Menaquinol 6  (cytosol)

Polyprenyl Metabolism
1. Decaprenyl synthase (DPPS), EC 2.5.1.91
   Farnesyl diphosphate + 7 Isopentenyl diphosphate → 7 Diphosphate + All trans Decaprenyl diphosphate  (cytosol)
   Genes: WP_085433911.1
2. Undecaprenyl-diphosphate synthase (UDPDPS)
   Isopentenyl diphosphate + All trans Decaprenyl diphosphate → Diphosphate + Undecaprenyl diphosphate  (cytosol)
   Genes: WP_085433911.1

Pyrimidine catabolism
1. Dihydrouracil dehydrogenase (NADP) (DURAD), EC 1.3.1.2
   5,6-dihydrouracil + NADP+ ⇌ H+ + NADPH + Uracil  (cytosol)
   Genes: WP_085432909.1

Fatty Acid Metabolism
1. Fatty acid oxidation (octadecanoate) (FAO3)
   ATP + 9 CoA + 8 FAD + 8 H2O + 8 NAD+ + Octadecanoate (n-C18:0) → 9 Acetyl-CoA + AMP + 8 FADH2 + 8 H+ + 8 NADH + Diphosphate  (cytosol)

Methane metabolism
1. Formate dehydrogenase (FDH), EC 1.2.1.2
   Formate + NAD+ → CO2 + NADH  (cytosol)
   Genes: WP_085436169.1 and WP_085436172.1

Carbohydrates and related molecules
1. FORAMD, EC 3.5.1.49
   H2O + Formamide → Formate + Ammonium  (cytosol)
   Genes: WP_085432884.1
2. Maltodextrin glucosidase  dextrin (MLTG6)
   2 H2O + Dextrin → 2 D-Glucose  (cytosol)
   Genes: WP_085433850.1

Putative Transporters
1. 4-aminobutyrate/glutamate antiport (GLUABUTt7)
   4-Aminobutanoate [cytosol] + L-Glutamate [extracellular space] ⇌ L-Glutamate [cytosol] + 4-Aminobutanoate [extracellular space]

Glyoxylate Metabolism
1. Glyoxalate carboligase (GLXCL), EC 4.1.1.47
   2 Glyoxylate + H+ → 2-Hydroxy-3-oxopropanoate + CO2  (cytosol)
   Genes: WP_085433038.1 and WP_085435187.1 and WP_085436603.1
2. Glycerate kinase (GLYCK), EC 2.7.1.31
   ATP + (R)-Glycerate → 3-Phospho-D-glycerate + ADP + H+  (cytosol)
   Genes: WP_085434144.1

Glutathione metabolism
1. Glutathione hydralase (periplasmic) (GTHRDH_syn), EC 3.4.19, 3.4.19.13
   Reduced glutathione + H2O → Cys-Gly + L-Glutamate  (cytosol)
   Genes: WP_085433611.1
2. 5-Oxoproline amidohydrolase (ATP-hydrolysing) (ir) (OPAH), EC 3.5.2.9
   ATP + 2 H2O + 5-Oxoproline → ADP + L-Glutamate + H+ + Phosphate  (cytosol)
   Genes: WP_085433220.1 or WP_085435865.1

Hydrogen production
1. Bidirectional [NiFe] Hydrogenase (H2ASE_syn), EC 1.12.1.5
   H2 + NADP+ → H+ + NADPH  (cytosol)
   Genes: WP_085433735.1 and WP_085433736.1 and WP_085433737.1 and WP_085433738.1 and WP_085433739.1

Butanoate metabolism
1. HCO3 equilibration reaction (HCO3E), EC 4.2.1.1
   CO2 + H2O ⇌ H+ + Bicarbonate  (cytosol)
   Genes: WP_085434193.1 or WP_085434858.1 (can also be spontaneous)

Transport, Outer Membrane
1. Bicarbonate transport via diffusion (extracellular to periplasm) (HCO3tex)
   Bicarbonate [extracellular space] ⇌ Bicarbonate [periplasm]

Tyrosine metabolism
1. 2-hydroxyhepta-2,4-diene-1,7-dioate isomerase (HHDDI)
   2-Hydroxyhepta-2-4-dienedioate ⇌ 2-Oxohept-3-ene-1,7-dioate  (cytosol)
   Genes: WP_085433033.1

Glycine, serine, alanine, and threonine metabolism
1. HSDx, EC 1.1.1.3
   L-Homoserine + NAD+ ⇌ L-Aspartate 4-semialdehyde + H+ + NADH  (cytosol)
   Genes: WP_085436316.1
2. L-allo-Threonine Aldolase (THRA2i), EC 4.1.2.5
   L-Allo-threonine → Acetaldehyde + Glycine  (cytosol)

Starch and sucrose metabolism
1. Alpha glucosidase (MALT), EC 3.2.1.20
   H2O + Maltose → 2 D-Glucose  (cytosol)
   Genes: WP_085433850.1 or WP_085434710.1 or WP_085434996.1

Inositol phosphate metabolism
1. Myo Inositol 1 phosphate synthase (MI1PS), EC 5.5.1.4
   D-Glucose 6-phosphate → 1D-myo-Inositol 1-phosphate  (cytosol)
   Genes: WP_085436603.1 or WP_085436649.1

Sulfur metabolism
1. Metanesulfonate reductase  NADPH2 (MSULR), EC 1.8.2.2
   3 H2O + 3 NADP+ + Methanethiol ⇌ 4 H+ + Methanesulfonate + 3 NADPH  (cytosol)
2. Sulfite reductase (menaquinol) periplasmic (SULR2pp)
   3 Menaquinol 8 [cytosol] + 2 H+ [periplasm] + Sulfite [periplasm] → 3 Menaquinone 8 [cytosol] + 3 H2O [periplasm] + Hydrogen sulfide [periplasm]

Respiratory chain
1. NADPHQR
   H+ + NADPH + Menaquinone 6 → NADP+ + Menaquinol 6  (cytosol)
   Genes: WP_085434634.1

Nicotinate and nicotinamide metabolism
1. NAPRTase (NAPRT), EC 2.4.2.11
   H+ + Nicotinate + 5-Phospho-alpha-D-ribose 1-diphosphate → Nicotinate D-ribonucleotide + Diphosphate  (cytosol)
   Genes: WP_085435758.1

Biomass and maintenance functions
1. Nucleoside-triphosphatase (ATP) (NTP1), EC 3.6.4.9
   ATP + H2O → ADP + H+ + Phosphate  (cytosol)
   Genes: WP_085432955.1 or WP_085436417.1 or WP_085436971.1
2. ATP maintenance requirement (ATPM), EC 3.6.1.15, 3.6.1.3, 3.6.1.5
   ATP + H2O → ADP + H+ + Phosphate  (cytosol)
   Genes: none (spontaneous)

Nitrite metabolism
1. NTRARz
   Nitrate + Reduced thioredoxin → H2O + Nitrite + Oxidized thioredoxin  (cytosol)
   Genes: WP_085433812.1

ORN transport
1. Ornithine transport via ABC system (ORNabc), EC 3.6.3.21
   ATP [cytosol] + H2O [cytosol] + Ornithine [extracellular space] → ADP [cytosol] + H+ [cytosol] + Ornithine [cytosol] + Phosphate [cytosol]

Amino Acid Metabolism
1. PUTA3, EC 1.2.1.88
   L-Glutamate 5-semialdehyde + H2O + NAD+ → L-Glutamate + 2 H+ + NADH  (cytosol)
   Genes: WP_085432713.1
2. Ornithine transacetylase (ORNTAC), EC 2.3.1.35
   N2-Acetyl-L-ornithine + L-Glutamate ⇌ N-Acetyl-L-glutamate + Ornithine  (cytosol)
   Genes: WP_085435086.1 or WP_085435571.1

Photorespiration/Glyoxylate Degredation
1. Oxalate decarboxylase (OXADC), EC 4.1.1.2
   H+ + Oxalate → CO2 + Formate  (cytosol)
   Genes: WP_085434603.1

Gluconeogenesis
1. Pyruvate dehydrogenase (lipoamide) (PDHa), EC 1.2.4.1
   H+ + Pyruvate + Lipoamide → CO2 + S-Acetyldihydrolipoamide  (cytosol)
   Genes: WP_085435826.1
2. Pyruvate dehydrogenase (dihydrolipoamide) reversible (PDHbr), EC 2.3.1.12
   CoA + S-Acetyldihydrolipoamide ⇌ Acetyl-CoA + Dihydrolipoamide  (cytosol)
   Genes: WP_085433187.1

TCA cycle
1. Pyruvate dehydrogenase (dihydrolipoamide dehydrogenase) reversible (PDHcr), EC 1.8.1.4
   NAD+ + Dihydrolipoamide → H+ + NADH + Lipoamide  (cytosol)
   Genes: WP_085433028.1 or WP_085434276.1

Respiration
1. Polyphosphate kinase (PPK2r)
   ATP + Diphosphate → ADP + Inorganic triphosphate  (cytosol)
   Genes: WP_085434538.1 or WP_085435476.1
2. Polyphosphate kinase (PPKr)
   ATP + Phosphate → ADP + Diphosphate  (cytosol)
   Genes: WP_085435476.1

Calvin cycle/Pentose phosphate pathway
1. Phosphoribulokinase (PRUK), EC 2.7.1.19
   ATP + D-Ribulose 5-phosphate → ADP + H+ + D-Ribulose 1,5-bisphosphate  (cytosol)
   Genes: WP_085433901.1

Vitamin B6 metabolism
1. Pyridoxine oxidase (PYDXNO), EC 1.4.3.5
   O2 + Pyridoxine → Hydrogen peroxide + Pyridoxal  (cytosol)
   Genes: WP_085433546.1 or WP_085434214.1 or WP_085436517.1

Carbon fixation
1. Ribulose-bisphosphate carboxylase (RBCh), EC 4.1.1.39
   O2 + D-Ribulose 1,5-bisphosphate → 2-Phosphoglycolate + 3-Phospho-D-glycerate + 2 H+  (cytosol)
   Genes: WP_085434854.1 and WP_085434856.1

Nucleotides
1. Sulfate adenylyltransferase (SADT), EC 2.7.7.4
   ATP + H+ + Sulfate → Adenosine 5'-phosphosulfate + Diphosphate  (cytosol)
   Genes: WP_085435231.1

Secondary transporters
1. D sorbitol transport in via proton symport (SBTt2)
   H+ [extracellular space] + D-Sorbitol [extracellular space] → H+ [cytosol] + D-Sorbitol [cytosol]

Cofactor Metabolism
1. SHCHF2
   Fe2+ + Sirohydrochlorin 2 → 2 H+ + Siroheme  (cytosol)
   Genes: WP_085436055.1

Glycogen and sucrose metabolism
1. Sucrose phosphate synthase (SPS), EC 2.4.1.14
   D-Fructose 6-phosphate + UDPglucose → H+ + Sucrose 6-phosphate + UDP  (cytosol)
   Genes: WP_085432531.1
2. Sucrose-phosphate phosphatase (SPP), EC 3.1.3.24
   H2O + Sucrose 6-phosphate → Phosphate + Sucrose  (cytosol)
   Genes: WP_085436624.1

Sulfur Cysteine and methionine metabolism
1. Ferredoxin-sulfite reductase (SULR_syn), EC 1.8.7.1
   8 H+ + Sulfite + 6 Reduced ferredoxin → 3 H2O + Hydrogen sulfide + 6 Oxidized ferredoxin  (cytosol)
   Genes: WP_085433374.1

Cofactor and Prosthetic Group Metabolism
1. Hydrogen peroxide reductase (thioredoxin) (THIORDXi), EC 1.11.1.16
   Hydrogen peroxide + Reduced thioredoxin → 2 H2O + Oxidized thioredoxin  (cytosol)
   Genes: WP_085433154.1 and WP_085434568.1

Tryptophan metabolism
1. Tryptophan transaminase (TRPTA), EC 2.6.1.27
   2-Oxoglutarate + L-Tryptophan ⇌ L-Glutamate + Indolepyruvate  (cytosol)
   Genes: WP_085432483.1

Aminosugar metabolism
1. UDP-N-acetyl-D-glucosamine 2-epimerase (Hydrolysis) (UAG2EMA), EC 5.1.3.7
   H2O + UDP-N-acetyl-D-glucosamine → N-Acetyl-D-mannosamine + H+ + UDP  (cytosol)
   Genes: WP_085433441.1

Nucleotides and nucleic acids
1. Uricase (URIC), EC 1.7.3.3
   2 H2O + O2 + Urate → Allantoin + CO2 + Hydrogen peroxide  (cytosol)